# Carbon fixation in photosynthetic organisms - Streptomyces sp. NL15-2K
KEGG pathway kbu00710
Organism: Streptomyces sp. NL15-2K (Prokaryotes > Bacteria > Actinomycetota > Streptomyces)
Genes are placed on KEGG's reference pathway by orthology. The organism may not use every step.
Class: Metabolism > Energy metabolism

## CAM (Crassulacean acid metabolism), dark (module M00168, complete in this genome)
1. Phosphoenolpyruvate + CO2 => Oxaloacetate. Orthophosphate + Oxaloacetate <=> H2O + Phosphoenolpyruvate + CO2 (R00345, EC 4.1.1.31). Catalysed by phosphoenolpyruvate carboxylase: ppc (Q4V64_21020).
2. Oxaloacetate => (S)-Malate. (S)-Malate + NAD+ <=> Oxaloacetate + NADH + H+ (R00342, EC 1.1.1.37). Catalysed by malate dehydrogenase: Q4V64_32070.

## Reductive pentose phosphate cycle (Calvin cycle) (module M00165, partly present)
1. CO2 + D-Ribulose 1,5-bisphosphate => 3-Phospho-D-glycerate. Reaction R00024. No gene is listed for this step.
2. 3-Phospho-D-glycerate => 3-Phospho-D-glyceroyl phosphate. ATP + 3-Phospho-D-glycerate <=> ADP + 3-Phospho-D-glyceroyl phosphate (R01512, EC 2.7.2.3). Catalysed by phosphoglycerate kinase: Q4V64_12155.
3. 3-Phospho-D-glyceroyl phosphate => D-Glyceraldehyde 3-phosphate. D-Glyceraldehyde 3-phosphate + Orthophosphate + NAD+ <=> 3-Phospho-D-glyceroyl phosphate + NADH + H+ (R01061, EC 1.2.1.12). Catalysed by glyceraldehyde 3-phosphate dehydrogenase (phosphorylating): gap (Q4V64_12160), Q4V64_02145.
4. D-Glyceraldehyde 3-phosphate <=> Glycerone phosphate (R01015, EC 5.3.1.1). Catalysed by triosephosphate isomerase (TIM): tpiA (Q4V64_12150).
5. D-Glyceraldehyde 3-phosphate + Glycerone phosphate => D-Fructose 1,6-bisphosphate. D-Fructose 1,6-bisphosphate <=> Glycerone phosphate + D-Glyceraldehyde 3-phosphate (R01068, EC 4.1.2.13). Catalysed by fructose-bisphosphate aldolase, class II: fbaA (Q4V64_28435), Q4V64_49005, Q4V64_49675; fructose-bisphosphate aldolase, class I: Q4V64_43415.
6. D-Fructose 1,6-bisphosphate => D-Fructose 6-phosphate. D-Fructose 1,6-bisphosphate + H2O <=> D-Fructose 6-phosphate + Orthophosphate (R00762, EC 3.1.3.11). Catalysed by fructose-1,6-bisphosphatase II: glpX (Q4V64_33690).
7. D-Fructose 6-phosphate + D-Glyceraldehyde 3-phosphate <=> D-Erythrose 4-phosphate + D-Xylulose 5-phosphate (R01067, EC 2.2.1.1). Catalysed by transketolase: tkt (Q4V64_12095), Q4V64_45510, tkt (Q4V64_46350), tkt (Q4V64_52875).
8. D-Erythrose 4-phosphate + Glycerone phosphate => Sedoheptulose 1,7-bisphosphate. Sedoheptulose 1,7-bisphosphate <=> Glycerone phosphate + D-Erythrose 4-phosphate (R01829, EC 4.1.2.13). Catalysed by fructose-bisphosphate aldolase, class II: fbaA, Q4V64_49005, Q4V64_49675; fructose-bisphosphate aldolase, class I: Q4V64_43415.
9. From the product of step 7: D-Erythrose 4-phosphate + D-Fructose 6-phosphate => Sedoheptulose 7-phosphate + D-Glyceraldehyde 3-phosphate. Sedoheptulose 7-phosphate + D-Glyceraldehyde 3-phosphate <=> D-Erythrose 4-phosphate + D-Fructose 6-phosphate (R08575, EC 2.2.1.2). Catalysed by transaldolase: tal (Q4V64_12100), tal (Q4V64_41815), tal (Q4V64_46345), tal (Q4V64_52880).
10. From the product of step 8: Sedoheptulose 1,7-bisphosphate => Sedoheptulose 7-phosphate. Reaction R01845. No gene is listed for this step.
11. Sedoheptulose 7-phosphate + D-Glyceraldehyde 3-phosphate <=> D-Ribose 5-phosphate + D-Xylulose 5-phosphate (R01641, EC 2.2.1.1). Catalysed by transketolase: tkt, Q4V64_45510.
12. D-Ribose 5-phosphate <=> D-Ribulose 5-phosphate (R01056, EC 5.3.1.6). Catalysed by ribose 5-phosphate isomerase B: Q4V64_17030, Q4V64_49695.
13. From the product of step 11: D-Xylulose 5-phosphate => D-Ribulose 5-phosphate. D-Ribulose 5-phosphate <=> D-Xylulose 5-phosphate (R01529, EC 5.1.3.1). Catalysed by ribulose-phosphate 3-epimerase: rpe (Q4V64_09015).
14. D-Ribulose 5-phosphate => D-Ribulose 1,5-bisphosphate. Reaction R01523. No gene is listed for this step.

## Further reactions
  Pyruvate => Phosphoenolpyruvate. ATP + Pyruvate + Orthophosphate <=> AMP + Phosphoenolpyruvate + Diphosphate (R00206, EC 2.7.9.1). Catalysed by pyruvate, orthophosphate dikinase: ppdK (Q4V64_16070), ppdK (Q4V64_43205), Q4V64_49040.

## Modules complete in this genome
  CAM (Crassulacean acid metabolism), dark (M00168)
